Organism: Metarhizium rileyi. Proteins placed by automatic annotation (unreviewed entries).

Sub-pathway: L-homoserine from L-aspartate
Step 2 of 3: aspartate-semialdehyde dehydrogenase (EC 1.2.1.11). Genes: NOR_01853 (A0A167I2H6)
  L-aspartate 4-semialdehyde + phosphate + NADP(+) = 4-phospho-L-aspartate + NADPH + H(+) [RHEA:24284]
Step 3 of 3: homoserine dehydrogenase (EC 1.1.1.3). Genes: NOR_00251 (A0A162K0F6)
  L-homoserine + NADP(+) = L-aspartate 4-semialdehyde + NADPH + H(+) [RHEA:15761]

Not placed at a step:
Other members. Genes: NOR_02919 (A0A167G539)

Pathway: L-methionine biosynthesis via de novo pathway (amino-acid biosynthesis) in Metarhizium rileyi.
